One subsystem of KBase model GCF_000025125.1, a genome-scale metabolic model of Candidatus Atelocyanobacterium thalassa isolate ALOHA: 5 reactions and 2 genes.
The model file names no subsystems; reactions are grouped by the subsystem or pathway that their identifiers have in BiGG, VMH, KEGG or MetaCyc, so a group may be only a fragment of its pathway.

1. ATP:D-glucose 6-phosphotransferase, EC 2.7.1.1, 2.7.1.2
   ATP + D-Glucose ⇌ ADP + H+ + D-glucose-6-phosphate  (cytosol)
   Genes: UCYN_RS00955 and UCYN_RS01065

2. dTTP:alpha-D-glucose-1-phosphate thymidylyltransferase, EC 2.7.7.24
   Glucose-1-phosphate + TTP → PPi + dTDPglucose  (cytosol)

3. dTDPglucose 4,6-hydro-lyase, EC 4.2.1.46
   dTDPglucose → H2O + dTDP-4-oxo-6-deoxy-D-glucose  (cytosol)

4. dTDP-4-dehydro-6-deoxy-D-glucose 3,5-epimerase, EC 5.1.3.13
   dTDP-4-oxo-6-deoxy-D-glucose → dTDP-4-oxo-L-rhamnose  (cytosol)

5. dTDP-6-deoxy-L-mannose:NADP+ 4-oxidoreductase, EC 1.1.1.133
   NADPH + H+ + dTDP-4-oxo-L-rhamnose → NADP + dTDP-rhamnose  (cytosol)

Subsystem: Streptomycin biosynthesis